Membrane Metabolism in Kosmotoga olearia TBF 19 5 1
Subsystem of EMBL GEMs Kosmotoga olearia TBF 19 5 1, a genome-scale metabolic model of Kosmotoga olearia TBF 19 5 1. It holds 9 reactions.
The model file names no subsystems; reactions are grouped by the subsystem or pathway that their identifiers have in BiGG, VMH, KEGG or MetaCyc, so a group may be only a fragment of its pathway.

1. FASm220
   3 H+ + (S)-Methylmalonyl-CoA + 2 Nicotinamide adenine dinucleotide phosphate - reduced + Arachidic acid → CO2 + Coenzyme A + H2O + 2 Nicotinamide adenine dinucleotide phosphate + Methyl behenic acid  (cytosol)

2. FASm240
   3 H+ + (S)-Methylmalonyl-CoA + 2 Nicotinamide adenine dinucleotide phosphate - reduced + Methyl behenic acid → CO2 + Coenzyme A + H2O + 2 Nicotinamide adenine dinucleotide phosphate + Dimethyl lignoceric acid  (cytosol)

3. FASm260
   3 H+ + (S)-Methylmalonyl-CoA + 2 Nicotinamide adenine dinucleotide phosphate - reduced + Dimethyl lignoceric acid → CO2 + Coenzyme A + H2O + 2 Nicotinamide adenine dinucleotide phosphate + Tri-methyl hexacosanoate  (cytosol)

4. FASm280
   3 H+ + (S)-Methylmalonyl-CoA + 2 Nicotinamide adenine dinucleotide phosphate - reduced + Tri-methyl hexacosanoate → CO2 + Coenzyme A + H2O + 2 Nicotinamide adenine dinucleotide phosphate + Tetra-methyl octacosanoate  (cytosol)

5. PDIMAS
   2 H+ + 2 Tetra-methyl octacosanoate + Phthiocerol A → 2 H2O + Phthiocerol dimycocerosate A (Mtb)  (cytosol)

6. PREPTHS
   14 H+ + 2 Malonyl-CoA + 2 (S)-Methylmalonyl-CoA + 10 Nicotinamide adenine dinucleotide phosphate - reduced + Eicosanoyl-ACP (n-C20:0) → 2 CO2 + 4 Coenzyme A + 5 H2O + 10 Nicotinamide adenine dinucleotide phosphate + Phthiocerol precursor bound ACP  (cytosol)

7. PREPHACPH
   H2O + Phthiocerol precursor bound ACP → Acyl carrier protein + H+ + Phthiocerol precursor  (cytosol)

8. PHTHDLS
   H+ + Phthiocerol precursor → CO2 + Phthiodolone  (cytosol)

9. PHTHS
   S-Adenosyl-L-methionine + Nicotinamide adenine dinucleotide phosphate - reduced + Phthiodolone → S-Adenosyl-L-homocysteine + Nicotinamide adenine dinucleotide phosphate + Phthiocerol A  (cytosol)